# Valine, leucine and isoleucine biosynthesis - Ketobacter alkanivorans
KEGG pathway kak00290
Organism: Ketobacter alkanivorans (Prokaryotes > Bacteria > other Gammaproteobacteria > Ketobacter)
Projected from a reference pathway through KEGG orthologs, so not all of it need apply to this organism.
Class: Metabolism > Amino acid metabolism

## Valine/isoleucine biosynthesis, pyruvate => valine / 2-oxobutanoate => isoleucine (module M00019, complete in this genome)
1. Pyruvate => (S)-2-Acetolactate. (S)-2-Acetolactate + CO2 <=> 2 Pyruvate (R00226, EC 2.2.1.6). Catalysed by acetolactate synthase I/II/III large subunit: Kalk_02585, Kalk_05620, ilvB (Kalk_05675); acetolactate synthase I/III small subunit: Kalk_05670.
2. (S)-2-Acetolactate <=> 3-Hydroxy-3-methyl-2-oxobutanoic acid (R05071, EC 1.1.1.86). Catalysed by ketol-acid reductoisomerase: Kalk_05665.
3. 3-Hydroxy-3-methyl-2-oxobutanoic acid <=> (R)-2,3-Dihydroxy-3-methylbutanoate. (R)-2,3-Dihydroxy-3-methylbutanoate + NADP+ <=> 3-Hydroxy-3-methyl-2-oxobutanoic acid + NADPH + H+ (R04440, EC 1.1.1.86). Catalysed by ketol-acid reductoisomerase: Kalk_05665.
* Alternative to steps 2-3: (S)-2-Acetolactate => (R)-2,3-Dihydroxy-3-methylbutanoate. (R)-2,3-Dihydroxy-3-methylbutanoate + NADP+ <=> (S)-2-Acetolactate + NADPH + H+ (R04439, EC 1.1.1.86). Catalysed by ketol-acid reductoisomerase: Kalk_05665.
4. (R)-2,3-Dihydroxy-3-methylbutanoate => 3-Methyl-2-oxobutanoic acid. (R)-2,3-Dihydroxy-3-methylbutanoate <=> 3-Methyl-2-oxobutanoic acid + H2O (R04441, EC 4.2.1.9). Catalysed by dihydroxy-acid dehydratase: Kalk_17795.
5. 3-Methyl-2-oxobutanoic acid => L-Valine. L-Valine + 2-Oxoglutarate <=> 3-Methyl-2-oxobutanoic acid + L-Glutamate (R01214, EC 2.6.1.42). Catalysed by branched-chain amino acid aminotransferase: Kalk_13870.
6. New starting compound: 2-Oxobutanoate => (S)-2-Aceto-2-hydroxybutanoate. Pyruvate + 2-Oxobutanoate <=> (S)-2-Aceto-2-hydroxybutanoate + CO2 (R08648, EC 2.2.1.6). Catalysed by acetolactate synthase I/II/III large subunit: Kalk_02585, Kalk_05620, ilvB; acetolactate synthase I/III small subunit: Kalk_05670.
7. (S)-2-Aceto-2-hydroxybutanoate <=> (R)-3-Hydroxy-3-methyl-2-oxopentanoate (R05069, EC 1.1.1.86). Catalysed by ketol-acid reductoisomerase: Kalk_05665.
8. (R)-3-Hydroxy-3-methyl-2-oxopentanoate <=> (R)-2,3-Dihydroxy-3-methylpentanoate. (R)-2,3-Dihydroxy-3-methylpentanoate + NADP+ <=> (R)-3-Hydroxy-3-methyl-2-oxopentanoate + NADPH + H+ (R05068, EC 1.1.1.86). Catalysed by ketol-acid reductoisomerase: Kalk_05665.
9. (R)-2,3-Dihydroxy-3-methylpentanoate => (S)-3-Methyl-2-oxopentanoic acid. (R)-2,3-Dihydroxy-3-methylpentanoate <=> (S)-3-Methyl-2-oxopentanoic acid + H2O (R05070, EC 4.2.1.9). Catalysed by dihydroxy-acid dehydratase: Kalk_17795.
10. (S)-3-Methyl-2-oxopentanoic acid => L-Isoleucine. L-Isoleucine + 2-Oxoglutarate <=> (S)-3-Methyl-2-oxopentanoic acid + L-Glutamate (R02199, EC 2.6.1.42). Catalysed by branched-chain amino acid aminotransferase: Kalk_13870.

## Leucine biosynthesis, 2-oxoisovalerate => 2-oxoisocaproate (module M00432, complete in this genome)
1. 3-Methyl-2-oxobutanoic acid + Acetyl-CoA => alpha-Isopropylmalate. alpha-Isopropylmalate + CoA <=> Acetyl-CoA + 3-Methyl-2-oxobutanoic acid + H2O (R01213, EC 2.3.3.13). Catalysed by 2-isopropylmalate synthase: leuA (Kalk_15125), Kalk_17675.
2. alpha-Isopropylmalate <=> (2R,3S)-3-Isopropylmalate. alpha-Isopropylmalate <=> 2-Isopropylmaleate + H2O (R03968, EC 4.2.1.33). Catalysed by 3-isopropylmalate/(R)-2-methylmalate dehydratase large subunit: leuC (Kalk_01650); 3-isopropylmalate/(R)-2-methylmalate dehydratase small subunit: leuD (Kalk_01645). Then: (2R,3S)-3-Isopropylmalate <=> 2-Isopropylmaleate + H2O (R04001, EC 4.2.1.33). Catalysed by 3-isopropylmalate/(R)-2-methylmalate dehydratase large subunit: leuC; 3-isopropylmalate/(R)-2-methylmalate dehydratase small subunit: leuD.
3. (2R,3S)-3-Isopropylmalate => 4-Methyl-2-oxopentanoate. (2R,3S)-3-Isopropylmalate + NAD+ <=> (2S)-2-Isopropyl-3-oxosuccinate + NADH + H+ (R04426, EC 1.1.1.85). Catalysed by 3-isopropylmalate dehydrogenase: leuB (Kalk_01640). Then: 4-Methyl-2-oxopentanoate + CO2 <=> (2S)-2-Isopropyl-3-oxosuccinate (R01652). Non-enzymatic.

## Isoleucine biosynthesis, pyruvate => 2-oxobutanoate (module M00535, partly present)
1. Pyruvate => (R)-2-Methylmalate. Reaction R07399. No gene is listed for this step.
2. (R)-2-Methylmalate => 2-Methylmaleate. (R)-2-Methylmalate <=> 2-Methylmaleate + H2O (R03896, EC 4.2.1.35). Catalysed by 3-isopropylmalate/(R)-2-methylmalate dehydratase large subunit: leuC; 3-isopropylmalate/(R)-2-methylmalate dehydratase small subunit: leuD.
3. 2-Methylmaleate => D-erythro-3-Methylmalate. 2-Methylmaleate + H2O <=> D-erythro-3-Methylmalate (R03898, EC 4.2.1.35). Catalysed by 3-isopropylmalate/(R)-2-methylmalate dehydratase large subunit: leuC; 3-isopropylmalate/(R)-2-methylmalate dehydratase small subunit: leuD.
4. D-erythro-3-Methylmalate => 2-Oxobutanoate. 2-Oxobutanoate + CO2 + NADH + H+ <=> D-erythro-3-Methylmalate + NAD+ (R00994, EC 1.1.1.85). Catalysed by 3-isopropylmalate dehydrogenase: leuB.

## Further reactions
* L-Threonine => 2-Oxobutanoate. L-Threonine <=> 2-Oxobutanoate + Ammonia (R00996, EC 4.3.1.19). Catalysed by threonine dehydratase: ilvA (Kalk_13440).
* 3-Methyl-2-oxobutanoic acid <=> L-Valine. L-Valine + Pyruvate <=> 3-Methyl-2-oxobutanoic acid + L-Alanine (R01215, EC 2.6.1.66). Catalysed by alanine-synthesizing transaminase: Kalk_02655.
* 3-Methyl-2-oxobutanoic acid => L-Valine. L-Valine + H2O + NAD+ <=> 3-Methyl-2-oxobutanoic acid + Ammonia + NADH + H+ (R01434, EC 1.4.1.9). Catalysed by leucine dehydrogenase: Kalk_04715.
* (S)-3-Methyl-2-oxopentanoic acid => L-Isoleucine. L-Isoleucine + NAD+ + H2O <=> (S)-3-Methyl-2-oxopentanoic acid + Ammonia + NADH + H+ (R02196, EC 1.4.1.9). Catalysed by leucine dehydrogenase: Kalk_04715.
* L-Leucine <=> 4-Methyl-2-oxopentanoate. L-Leucine + H2O + NAD+ <=> 4-Methyl-2-oxopentanoate + Ammonia + NADH + H+ (R01088, EC 1.4.1.9). Catalysed by leucine dehydrogenase: Kalk_04715.
* L-Leucine <=> 4-Methyl-2-oxopentanoate. L-Leucine + 2-Oxoglutarate <=> 4-Methyl-2-oxopentanoate + L-Glutamate (R01090, EC 2.6.1.42). Catalysed by branched-chain amino acid aminotransferase: Kalk_13870.

## Modules complete in this genome
* Valine/isoleucine biosynthesis, pyruvate => valine / 2-oxobutanoate => isoleucine (M00019)
* Isoleucine biosynthesis, threonine => 2-oxobutanoate => isoleucine (M00570)
* Leucine biosynthesis, 2-oxoisovalerate => 2-oxoisocaproate (M00432)
